Pathway: Kelley-Seegmiller syndrome pathway
Species: Rattus rattus
Database: Rat Genome Database Pathway Ontology annotations
Identifier: PW:0001938
Synonyms: HPRT deficiency pathway; partial hypoxanthine guanine phosphoribosyltransferase deficiency pathway
Parent terms: is a gout pathway
Evidence codes: ISO sequence orthology

Genes annotated directly: ISO from SMPDB (35):
- Ak1 (adenylate kinase 1)
- Xdh (xanthine dehydrogenase)
- Rrm2 (ribonucleotide reductase regulatory subunit M2)
- Pfas (phosphoribosylformylglycinamidine synthase)
- Hprt1 (hypoxanthine phosphoribosyltransferase 1)
- Prps1l1 (phosphoribosyl pyrophosphate synthetase 1 like 1)
- Ada (adenosine deaminase)
- Itpa (inosine triphosphatase)
- Aprt (adenine phosphoribosyltransferase)
- Adss2 (adenylosuccinate synthase 2)
- Adcy10 (adenylate cyclase 10)
- Ampd1 (adenosine monophosphate deaminase 1)
- Impdh1 (inosine monophosphate dehydrogenase 1)
- Pde4d (phosphodiesterase 4D)
- Nudt2 (nudix hydrolase 2)
- Adsl (adenylosuccinate lyase)
- Nudt5 (nudix hydrolase 5)
- Gda (guanine deaminase)
- Ppat (phosphoribosyl pyrophosphate amidotransferase)
- Entpd8 (ectonucleoside triphosphate diphosphohydrolase 8)
- Gart (phosphoribosylglycinamide formyltransferase, phosphoribosylglycinamide synthetase, phosphoribosylaminoimidazole synthetase)
- Pde10a (phosphodiesterase 10A)
- Pnp (purine nucleoside phosphorylase)
- Gmps (guanosine monophosphate synthase)
- Dguok (deoxyguanosine kinase)
- Gucy1b1 (guanylate cyclase 1 soluble subunit beta 1)
- Rrm1 (ribonucleotide reductase catalytic subunit M1)
- Nme6 (NME/NM23 nucleoside diphosphate kinase 6)
- Gucy1a2 (guanylate cyclase 1 soluble subunit alpha 2)
- Nt5c2 (5'-nucleotidase, cytosolic II)
- Atad1 (ATPase family AAA domain containing 1)
- Paics (phosphoribosylaminoimidazole carboxylase and phosphoribosylaminoimidazolesuccinocarboxamide synthase)
- Gmpr (guanosine monophosphate reductase)
- Entpd5 (ectonucleoside triphosphate diphosphohydrolase 5)
- Atic (5-aminoimidazole-4-carboxamide ribonucleotide formyltransferase/IMP cyclohydrolase)
